L-phenylalanine biosynthesis in Mycobacterium europaeum

Class: Amino-acid biosynthesis. Proteins placed by automatic annotation (unreviewed entries).

Sub-pathway: phenylpyruvate from prephenate
Step 1 of 1: prephenate dehydratase (EC 4.2.1.51). Genes: pheA (BN000_01215, A0A0U1D167)
  prephenate + H(+) = 3-phenylpyruvate + CO2 + H2O [RHEA:21648]
